Organism: Spirodela polyrhiza
Source: MapMan bin assignment (MapMan store resource 545)

Genes assigned to this bin (2):
- spipo30g0006000
- spipo11g0012500

MapMan bin: Photosynthesis > photorespiration > glycerate:glycolate transporter
Identifier: 1.3.8
Parent bin: Photosynthesis > photorespiration
